Organism: Agelaius phoeniceus. Proteins placed by automatic annotation (unreviewed entries).

Sub-pathway: L-cysteine from L-homocysteine and L-serine
Step 1 of 2: cystathionine beta-synthase (EC 4.2.1.22). Genes: Cbs_3 (AGEPHO_R11100, A0A7K7K1Q3)
  L-homocysteine + L-serine = L,L-cystathionine + H2O [RHEA:10112]
Step 2 of 2: cystathionine gamma-lyase (EC 4.4.1.1); homocysteine desulfhydrase (EC 4.4.1.2). Genes: Cth (AGEPHO_R14627, A0A7K7JJ69)
  L,L-cystathionine + H2O = 2-oxobutanoate + L-cysteine + NH4(+) [RHEA:14005]
  L-homoserine = 2-oxobutanoate + NH4(+) [RHEA:24923]
  L-cysteine + H2O = hydrogen sulfide + pyruvate + NH4(+) + H(+) [RHEA:24931]
  L-homocysteine + H2O = 2-oxobutanoate + hydrogen sulfide + NH4(+) + H(+) [RHEA:14501]
  L-selenocystathionine + H2O = L-selenocysteine + 2-oxobutanoate + NH4(+) [RHEA:31151]

Pathway: L-cysteine biosynthesis (amino-acid biosynthesis) in Agelaius phoeniceus.
